Pathway: Cobalamin transport and metabolism - Lysobacter arenosi
KEGG pathway lare04980
Organism: Lysobacter arenosi (Prokaryotes > Bacteria > other Gammaproteobacteria > Lysobacter)
Projected from a reference pathway through KEGG orthologs, so not all of it need apply to this organism.
Only part of this genome's gene assignments is listed here.
Class: Organismal Systems > Digestive system

Interactions and regulation (reference wiring, genes placed by orthology):
  Key: -> activation, -| inhibition, => induced expression, =| repressed expression, --- binding, -+- dissociation, ..> indirect effect, -/- lost interaction, ... state change.
  HIV01_009180 [MMAB] -> Cob(II)alamin (binding/association)

Genes:
  metH (HIV01_003940): methionine synthase [K00548; EC 2.1.1.13]
  HIV01_003945: homocysteine S-methyltransferase family protein [K00548; EC 2.1.1.13]
  HIV01_009180: cob(I)yrinic acid a,c-diamide adenosyltransferase [K00798; EC 2.5.1.17]
